Protein glycosylation in Acaryochloris marina MBIC11017

Class: Protein modification. Proteins placed by automatic annotation (unreviewed entries).

Other members. Genes: AM1_1237 (B0C414), AM1_4355 (B0CDY1)
